# Cell wall organisation > hemicellulose > heteromannan > modification and degradation > endo-beta-1,4-mannanase

Organism: Oropetium thomaeum
Source: MapMan bin assignment (PLAZA 5.0)

Genes assigned to this bin (5):
Ot_Chr1_g04319, Ot_Chr2_g16183, Ot_Chr3_g11695, Ot_Chr3_g12479, Ot_Chr9_g23653

Identifier: 21.2.3.2.2
Parent bin: Cell wall organisation > hemicellulose > heteromannan > modification and degradation
